Tetrahydrofolate interconversion in Papilio machaon

Class: One-carbon metabolism. Proteins placed by automatic annotation (unreviewed entries).

Member: glycine hydroxymethyltransferase (EC 2.1.2.1). Genes: RR48_07841 (A0A194QYV9)
  (6R)-5,10-methylene-5,6,7,8-tetrahydrofolate + glycine + H2O = (6S)-5,6,7,8-tetrahydrofolate + L-serine [RHEA:15481]
Member: methylenetetrahydrofolate dehydrogenase (NADP(+)) (EC 1.5.1.5); methenyltetrahydrofolate cyclohydrolase (EC 3.5.4.9); formate--tetrahydrofolate ligase (EC 6.3.4.3). Genes: RR48_12019 (A0A194RQ72)
  (6R)-5,10-methylene-5,6,7,8-tetrahydrofolate + NADP(+) = (6R)-5,10-methenyltetrahydrofolate + NADPH [RHEA:22812]
  (6R)-5,10-methenyltetrahydrofolate + H2O = (6R)-10-formyltetrahydrofolate + H(+) [RHEA:23700]
  (6S)-5,6,7,8-tetrahydrofolate + formate + ATP = (6R)-10-formyltetrahydrofolate + ADP + phosphate [RHEA:20221]
Other members. Genes: RR48_07547 (A0A194RRI8)
